Glycolysis in Aphelocoma coerulescens

Class: Carbohydrate degradation. Proteins placed by automatic annotation (unreviewed entries).

Sub-pathway: D-glyceraldehyde 3-phosphate and glycerone phosphate from D-glucose
Step 1 of 4: hexokinase (EC 2.7.1.1); glucokinase (EC 2.7.1.2). Genes: Hk1_0 (APHCOE_R13493, A0A7K7BMH1), Hk1_1 (APHCOE_R13552, A0A7K7BMI1), Hk2_1 (APHCOE_R09953, A0A7K7CMN2)
  D-glucose + ATP = D-glucose 6-phosphate + ADP + H(+) [RHEA:17825]
  a D-hexose + ATP = a D-hexose 6-phosphate + ADP + H(+) [RHEA:22740]
  D-fructose + ATP = D-fructose 6-phosphate + ADP + H(+) [RHEA:16125]
Step 1 of 4: hexokinase (EC 2.7.1.1); glucokinase (EC 2.7.1.2); mannokinase (EC 2.7.1.7). Genes: Hk2_0 (APHCOE_R10412, A0A7K7BV39), Gck (APHCOE_R09957, A0A7K7CN48)
  D-glucose + ATP = D-glucose 6-phosphate + ADP + H(+) [RHEA:17825]
  a D-hexose + ATP = a D-hexose 6-phosphate + ADP + H(+) [RHEA:22740]
  D-fructose + ATP = D-fructose 6-phosphate + ADP + H(+) [RHEA:16125]
  D-mannose + ATP = D-mannose 6-phosphate + ADP + H(+) [RHEA:11028]
Step 2 of 4: glucose-6-phosphate isomerase (EC 5.3.1.9). Genes: Gpi (APHCOE_R08761, A0A7K7CEZ1)
  alpha-D-glucose 6-phosphate = beta-D-fructose 6-phosphate [RHEA:11816]
Step 3 of 4: 6-phosphofructokinase (EC 2.7.1.11). Genes: Pfkp (APHCOE_R05184, A0A7K7BTN6), Pfkl_0 (APHCOE_R09979, A0A7K7CFX8), Pfkl_1 (APHCOE_R09986, A0A7K7CG01), Pfkm_1 (APHCOE_R14857, A0A7K7CMM1), Pfkm_0 (APHCOE_R14855, A0A7K7CQA0)
  beta-D-fructose 6-phosphate + ATP = beta-D-fructose 1,6-bisphosphate + ADP + H(+) [RHEA:16109]
Step 4 of 4: fructose-bisphosphate aldolase (EC 4.1.2.13). Genes: Aldoc (APHCOE_R09656, A0A7K7CEH9), Aldob (APHCOE_R07423, A0A7K7CP16)
  beta-D-fructose 1,6-bisphosphate = D-glyceraldehyde 3-phosphate + dihydroxyacetone phosphate [RHEA:14729]

Sub-pathway: D-glyceraldehyde 3-phosphate from glycerone phosphate
Step 1 of 1: triose-phosphate isomerase (EC 5.3.1.1); methylglyoxal synthase (EC 4.2.3.3). Genes: Tpi1 (APHCOE_R02880, A0A7K7CLW7)
  D-glyceraldehyde 3-phosphate = dihydroxyacetone phosphate [RHEA:18585]
  dihydroxyacetone phosphate = methylglyoxal + phosphate [RHEA:17937]

Sub-pathway: pyruvate from D-glyceraldehyde 3-phosphate
Step 1 of 5: glyceraldehyde-3-phosphate dehydrogenase (phosphorylating) (EC 1.2.1.12); glyceraldehyde-3-phosphate dehydrogenase (NAD(P)(+)) (phosphorylating) (EC 1.2.1.59). Genes: Gapdh (APHCOE_R02896, A0A7K7CJZ3)
  D-glyceraldehyde 3-phosphate + phosphate + NAD(+) = (2R)-3-phospho-glyceroyl phosphate + NADH + H(+) [RHEA:10300]
  S-nitroso-L-cysteinyl-[GAPDH] + L-cysteinyl-[protein] = L-cysteinyl-[GAPDH] + S-nitroso-L-cysteinyl-[protein] [RHEA:66684]
Step 2 of 5: phosphoglycerate kinase (EC 2.7.2.3). Genes: Pgk (APHCOE_R10671, A0A7K7C199)
  (2R)-3-phosphoglycerate + ATP = (2R)-3-phospho-glyceroyl phosphate + ADP [RHEA:14801]
Step 4 of 5: phosphopyruvate hydratase (EC 4.2.1.11). Genes: Eno4 (APHCOE_R07081, A0A7K7CDF1), Eno1 (APHCOE_R10121, A0A7K7CJR4)
  (2R)-2-phosphoglycerate = phosphoenolpyruvate + H2O [RHEA:10164]
Step 5 of 5: pyruvate kinase (EC 2.7.1.40). Genes: Pkm (APHCOE_R02966, A0A7K7CHI6)
  pyruvate + ATP = phosphoenolpyruvate + ADP + H(+) [RHEA:18157]

Not placed at a step:
Other members. Genes: Eno2 (APHCOE_R02881, A0A7K7CMX2)
